Organism: Lentisphaera araneosa HTCC2155. Proteins placed by automatic annotation (unreviewed entries).

Other members. Genes: LNTAR_04386 (A6DQH6)

Pathway: UDP-alpha-D-xylose biosynthesis (nucleotide-sugar biosynthesis) in Lentisphaera araneosa HTCC2155.
